L-tryptophan biosynthesis in Morus notabilis

Class: Amino-acid biosynthesis. Proteins placed by automatic annotation (unreviewed entries).

Sub-pathway: L-tryptophan from chorismate
Step 4 of 5: indole-3-glycerol-phosphate synthase (EC 4.1.1.48). Genes: L484_004864 (W9QFM4)
  1-(2-carboxyphenylamino)-1-deoxy-D-ribulose 5-phosphate + H(+) = (1S,2R)-1-C-(indol-3-yl)glycerol 3-phosphate + CO2 + H2O [RHEA:23476]
Step 5 of 5: tryptophan synthase (EC 4.2.1.20). Genes: L484_012558 (W9QCL1), L484_017799 (W9RBZ6), L484_009686 (W9RPJ6), L484_012891 (W9S4J5)
  (1S,2R)-1-C-(indol-3-yl)glycerol 3-phosphate + L-serine = D-glyceraldehyde 3-phosphate + L-tryptophan + H2O [RHEA:10532]

Not placed at a step:
Other members. Genes: L484_026397 (W9R8J8), L484_022036 (W9RP72)
